Organism: Siphonobacter aquaeclarae. Proteins placed by automatic annotation (unreviewed entries).

Sub-pathway: isopentenyl diphosphate from 1-deoxy-D-xylulose 5-phosphate
Step 1 of 6: 1-deoxy-D-xylulose-5-phosphate reductoisomerase (EC 1.1.1.267). Genes: dxr (SAMN04488090_4771, A0A1G9XWA6)
  2-C-methyl-D-erythritol 4-phosphate + NADP(+) = 1-deoxy-D-xylulose 5-phosphate + NADPH + H(+) [RHEA:13717]
Step 2 of 6: 2-C-methyl-D-erythritol 4-phosphate cytidylyltransferase (EC 2.7.7.60). Genes: ispD (SAMN04488090_2050, A0A1G9NM56)
  2-C-methyl-D-erythritol 4-phosphate + CTP + H(+) = 4-CDP-2-C-methyl-D-erythritol + diphosphate [RHEA:13429]
Step 3 of 6: 4-(cytidine 5'-diphospho)-2-C-methyl-D-erythritol kinase (EC 2.7.1.148). Genes: ispE (SAMN04488090_4234, A0A1G9W362)
  4-CDP-2-C-methyl-D-erythritol + ATP = 4-CDP-2-C-methyl-D-erythritol 2-phosphate + ADP + H(+) [RHEA:18437]
Step 4 of 6: 2-C-methyl-D-erythritol 2,4-cyclodiphosphate synthase (EC 4.6.1.12). Genes: ispF (SAMN04488090_3677, A0A1G9U691)
  4-CDP-2-C-methyl-D-erythritol 2-phosphate = 2-C-methyl-D-erythritol 2,4-cyclic diphosphate + CMP [RHEA:23864]
Step 5 of 6: (E)-4-hydroxy-3-methylbut-2-enyl-diphosphate synthase (flavodoxin) (EC 1.17.7.3); (E)-4-hydroxy-3-methylbut-2-enyl-diphosphate synthase (ferredoxin) (EC 1.17.7.1). Genes: ispG (SAMN04488090_3062, A0A1G9RV71)
  (2E)-4-hydroxy-3-methylbut-2-enyl diphosphate + oxidized [flavodoxin] + H2O + 2 H(+) = 2-C-methyl-D-erythritol 2,4-cyclic diphosphate + reduced [flavodoxin] [RHEA:43604]
  (2E)-4-hydroxy-3-methylbut-2-enyl diphosphate + 2 oxidized [2Fe-2S]-[ferredoxin] + H2O = 2-C-methyl-D-erythritol 2,4-cyclic diphosphate + 2 reduced [2Fe-2S]-[ferredoxin] + H(+) [RHEA:26119]

Pathway: isopentenyl diphosphate biosynthesis via DXP pathway (isoprenoid biosynthesis) in Siphonobacter aquaeclarae.
